Organism: Rhodocytophaga rosea. Proteins placed by automatic annotation (unreviewed entries).

Member: galactokinase (EC 2.7.1.6). Genes: galK (GXP67_32230, A0A6C0GSK9)
  alpha-D-galactose + ATP = alpha-D-galactose 1-phosphate + ADP + H(+) [RHEA:13553]
Member: UDP-glucose--hexose-1-phosphate uridylyltransferase (EC 2.7.7.12). Genes: galT (GXP67_13540, A0A6C0GHZ5), GXP67_32235 (A0A6C0GSW4)
  alpha-D-galactose 1-phosphate + UDP-alpha-D-glucose = alpha-D-glucose 1-phosphate + UDP-alpha-D-galactose [RHEA:13989]
Member: UDP-glucose 4-epimerase (EC 5.1.3.2). Genes: galE (GXP67_17590, A0A6C0GK13)
  UDP-alpha-D-glucose = UDP-alpha-D-galactose [RHEA:22168]

Pathway: galactose metabolism (carbohydrate metabolism) in Rhodocytophaga rosea.
